Cytoskeleton organisation > microtubular network > microtubule Tubulin heterodimer formation > Augmin gamma-Tubulin Ring Complex recruiting complex > component AUG4
Medicago truncatula, MapMan bin assignment (PLAZA 5.0)

Identifier: 20.1.2.2.4
Parent bin: Cytoskeleton organisation > microtubular network > microtubule Tubulin heterodimer formation > Augmin gamma-Tubulin Ring Complex recruiting complex

Genes assigned to this bin (3):
- Medtr3g052180
- Medtr5g049150
- Medtr5g049170
